Acylcarnitine (2E)-Tetradec-2-enedioylcarnitine (SMP0124159, PW125615)

Organism: Homo sapiens
Category: Metabolic

Summary:
(2E)-Tetradec-2-enedioylcarnitine is an acylcarnitine. The general role of acylcarnitines is to transport acyl-groups, organic acids and fatty acids, from the cytoplasm into the mitochondria so that they can be broken down to produce energy. As part of this process, (2E)-tetradec-2-enedioic acid is first transported into the cell via the long-chain fatty acid transport protein 1 (FATP1). Once inside the cell it undergoes a reaction to form an acyl-CoA derivative called (2E)-tetradec-2-enedioyl-CoA. This reaction is facilitated by the long-chain fatty-acid CoA ligase 1 protein, which adds a CoA moiety to appropriate acyl groups. Many acyl-CoA groups will then further react with other zwitterionic compounds such as carnitine (to form acylcarnitines) and amino acids (to form acyl amides). The carnitine needed to form acylcarnitines inside the cell is transported into the cell by the organic cation/carnitine transporter 2. In forming an acylcarnitine derivative, (2E)-tetradec-2-enedioyl-CoA reacts with L-carnitine to form (2E)-tetradec-2-enedioylcarnitine. This reaction is catalyzed by carnitine O-palmitoyltransferase. This enzyme resides in the mitochondrial outer membrane. While this reaction takes place, the (2E)-tetradec-2-enedioylcarnitine is moved into the mitochondrial intermembrane space. Following the reaction, the newly synthesized acylcarnitine is transported into the mitochondrial matrix by a mitochondrial carnitine/acylcarnitine carrier protein found in the mitochondrial inner membrane. Once in the matrix, (2E)-tetradec-2-enedioylcarnitine can react with the carnitine O-palmitoyltransferase 2 enzyme found in the mitochondrial inner membrane to once again form (2E)-tetradec-2-enedioyl-CoA and L-carnitine. (2E)-Tetradec-2-enedioyl-CoA then enters into the mitochondrial beta-oxidation pathway to form aceytl-CoA. Acetyl-CoA can go on to enter the TCA cycle, or it can react with L-carnitine to form L-acetylcarnitine in a reaction catalyzed by Carnitine O-acetyltransferase. This reaction can occur in both directions, and L-acetylcarnitine and CoA can react to form acetyl-CoA and L-carnitine in certain circumstances. Finally, acetyl-CoA in the cytosol can be catalyzed by acetyl-CoA carboxylase 1 to form malonyl-CoA, which inhibits the action of carnitine O-palmitoyltransferase 1, thereby preventing (2E)-tetradec-2-enedioylcarnitine from forming and thereby preventing it from being transported into the mitochondria.

Reactions among these elements:
1. Malonyl-CoA => Acetyl-CoA + Carbon dioxide; enzyme: Malonyl-CoA decarboxylase, mitochondrial (MLYCD)
2. Acetyl-CoA + L-Carnitine <=> L-Acetylcarnitine + Coenzyme A; enzyme: Carnitine O-acetyltransferase (CRAT)
3. L-Acetylcarnitine + L-Carnitine => Acetyl-CoA + Coenzyme A; enzyme: Carnitine O-acetyltransferase (CRAT)
4. Acetyl-CoA => Malonyl-CoA; enzyme: Acetyl-CoA carboxylase 1 (ACACA)

Proteins:
Carnitine O-palmitoyltransferase 1, liver isoform (CPT1A, P50416); Long-chain fatty acid transport protein 1 (SLC27A1, Q6PCB7); Mitochondrial carnitine/acylcarnitine carrier protein (SLC25A20, O43772); Long-chain-fatty-acid--CoA ligase 1 (ACSL1, P33121); Acetyl-CoA carboxylase 1 (ACACA, Q13085); Malonyl-CoA decarboxylase, mitochondrial (MLYCD, O95822); Carnitine O-palmitoyltransferase 2, mitochondrial (CPT2, P23786); Carnitine O-acetyltransferase (CRAT, P43155); Transporter

Genes in the diagram:
SLC22A5

Compounds and other labels in the diagram:
Acetyl-CoA; Adenosine monophosphate; Adenosine triphosphate; Biotin; Carbon dioxide; Coenzyme A; Fatty Acids; L-Acetylcarnitine; L-Carnitine; Magnesium; Malonyl-CoA; Manganese; Pyrophosphate

References:
PMID 1607358, PMID 8584017, PMID 14702039, PMID 12189492, PMID 7892212